# Do004024.1 targets (part 1 of 2)

Organism: Dichanthelium oligosanthes
Source: PlantRegMap
Method: promoter motif matches that lie in conserved elements or pass the FunTFBS conservation filter

Targets with a functional binding site (FunTFBS) (499):
Do026214.1, Do003370.1, Do017642.1, Do006556.1, Do022304.1, Do012661.1, Do011232.1, Do006200.1, Do000297.1, Do004585.1, Do018024.1, Do017129.1, Do003293.1, Do002883.1, Do001192.1, Do002679.1, Do023341.1, Do009729.1, Do000862.1, Do028548.1, Do005135.1, Do010241.1, Do005497.1, Do004970.1, Do012116.1,
Do019452.1, Do006986.1, Do002114.1, Do003211.1, Do027599.1, Do026488.1, Do007050.1, Do001039.1, Do015011.1, Do008939.1, Do028207.1, Do009264.1, Do003813.1, Do009165.1, Do025168.1, Do021090.1, Do019366.1, Do018224.1, Do014398.1, Do001445.1, Do018475.1, Do003896.1, Do008585.1, Do019686.1, Do001857.1,
Do002499.1, Do015779.1, Do017400.1, Do016696.1, Do010004.1, Do022237.1, Do007389.1, Do015281.1, Do011497.1, Do016635.1, Do016878.1, Do004948.1, Do020952.1, Do006238.1, Do001102.1, Do000559.1, Do017198.1, Do026157.1, Do012516.1, Do012845.1, Do006923.1, Do027456.1, Do000312.1, Do011468.1, Do006116.1,
Do014290.1, Do006826.1, Do009481.1, Do005294.1, Do005873.1, Do001878.1, Do006187.1, Do017910.1, Do025835.1, Do004195.1, Do021323.1, Do019473.1, Do018757.1, Do011874.1, Do025713.1, Do013304.1, Do005661.1, Do008833.1, Do008513.1, Do026887.1, Do022054.1, Do010592.1, Do018962.1, Do001026.1, Do001472.1,
Do004433.1, Do009186.1, Do004447.1, Do001563.1, Do009028.1, Do006517.1, Do029351.1, Do018200.1, Do006894.1, Do010643.1, Do027257.1, Do016419.1, Do027697.1, Do020750.1, Do008595.1, Do001008.1, Do019208.1, Do010507.1, Do017718.1, Do018432.1, Do025910.1, Do017125.1, Do013485.1, Do006781.1, Do017618.1,
Do011733.1, Do023614.1, Do012389.1, Do005914.1, Do014198.1, Do004915.1, Do006383.1, Do003233.1, Do025060.1, Do011015.1, Do011341.1, Do017580.1, Do021274.1, Do005482.1, Do021268.1, Do021783.1, Do023968.1, Do012786.1, Do018619.1, Do027686.1, Do008693.1, Do002432.1, Do003060.1, Do001863.1, Do010869.1,
Do006855.1, Do018453.1, Do007291.1, Do028119.1, Do008921.1, Do011891.1, Do006831.1, Do017798.1, Do017651.1, Do006539.1, Do010457.1, Do011209.1, Do005868.1, Do027768.1, Do014793.1, Do028721.1, Do026899.1, Do006606.1, Do000457.1, Do004098.1, Do006336.1, Do024460.1, Do002570.1, Do002199.1, Do016969.1,
Do004958.1, Do014897.1, Do020419.1, Do023317.1, Do022137.1, Do011894.1, Do005940.1, Do020418.1, Do017228.1, Do020380.1, Do015324.1, Do010520.1, Do024185.1, Do006617.1, Do023064.1, Do003280.1, Do005910.1, Do008381.1, Do022915.1, Do017637.1, Do025958.1, Do017512.1, Do019294.1, Do000756.1, Do014883.1,
Do008579.1, Do024794.1, Do008837.1, Do021240.1, Do003386.1, Do002833.1, Do010136.1, Do019949.1, Do014530.1, Do004794.1, Do002516.1, Do012347.1, Do023394.1, Do020020.1, Do025589.1, Do015837.1, Do022063.1, Do014025.1, Do021627.1, Do002799.1, Do010612.1, Do000894.1, Do011885.1, Do006665.1, Do026222.1,
Do013086.1, Do016359.1, Do026843.1, Do015282.1, Do007596.1, Do023360.1, Do028278.1, Do015250.1, Do005682.1, Do001315.1, Do004046.1, Do001608.1, Do007002.1, Do005779.1, Do004964.1, Do008707.1, Do014057.1, Do025244.1, Do014326.1, Do024347.1, Do018170.1, Do003368.1, Do001521.1, Do001082.1, Do024456.1,
Do025536.1, Do012143.1, Do006921.1, Do001942.1, Do017374.1, Do003588.1, Do000719.1, Do004435.1, Do016913.1, Do023921.1, Do010387.1, Do007419.1, Do017608.1, Do014994.1, Do003543.1, Do021253.1, Do015962.1, Do003690.1, Do010137.1, Do011520.1, Do015722.1, Do014295.1, Do004532.1, Do015167.1, Do015782.1,
Do028640.1, Do001754.1, Do025979.1, Do012711.1, Do013421.1, Do016747.1, Do013582.1, Do008894.1, Do024074.1, Do020373.1, Do008842.1, Do022049.1, Do019153.1, Do009703.1, Do015040.1, Do012167.1, Do021135.1, Do013324.1, Do013655.1, Do001058.1, Do027278.1, Do024427.1, Do017903.1, Do024853.1, Do001185.1,
Do021098.1, Do011384.1, Do001157.1, Do013178.1, Do023390.1, Do009706.1, Do010279.1, Do020823.1, Do006235.1, Do012864.1, Do005992.1, Do010532.1, Do009673.1, Do012372.1, Do025292.1, Do016716.1, Do020827.1, Do015026.1, Do016287.1, Do011703.1, Do014065.1, Do017683.1, Do015175.1, Do016714.1, Do017271.1,
Do006531.1, Do008222.1, Do018971.1, Do020404.1, Do011933.1, Do009666.1, Do004072.1, Do022532.1, Do026844.1, Do007549.1, Do024926.1, Do017632.1, Do013415.1, Do021679.1, Do000576.1, Do026962.1, Do021628.1, Do001036.1, Do024208.1, Do003496.1, Do021130.1, Do016172.1, Do009453.1, Do004822.1, Do008475.1,
Do014546.1, Do018163.1, Do005952.1, Do006379.1, Do005077.1, Do004223.1, Do027022.1, Do023293.1, Do015717.1, Do004969.1, Do007433.1, Do018440.1, Do024236.1, Do016609.1, Do000025.1, Do012511.1, Do001265.1, Do020513.1, Do012946.1, Do016793.1, Do006437.1, Do010243.1, Do006055.1, Do004972.1, Do006324.1,
Do017784.1, Do014692.1, Do001554.1, Do007008.1, Do001032.1, Do011795.1, Do020585.1, Do017827.1, Do017657.1, Do018504.1, Do006451.1, Do005440.1, Do016242.1, Do002052.1, Do018952.1, Do024690.1, Do003004.1, Do003764.1, Do001034.1, Do027248.1, Do027807.1, Do007821.1, Do010498.1, Do010804.1, Do018759.1,
Do002677.1, Do028227.1, Do003841.1, Do029390.1, Do009400.1, Do007395.1, Do029695.1, Do009248.1, Do021340.1, Do006156.1, Do018173.1, Do006804.1, Do015987.1, Do011577.1, Do003073.1, Do004968.1, Do013102.1, Do005234.1, Do018155.1, Do015874.1, Do003553.1, Do030061.1, Do011322.1, Do011325.1, Do008741.1,
Do011338.1, Do011642.1, Do003113.1, Do015237.1, Do022535.1, Do026925.1, Do016009.1, Do007949.1, Do003295.1, Do014545.1, Do011720.1, Do000752.1, Do027111.1, Do010916.1, Do025553.1, Do025338.1, Do000205.1, Do018865.1, Do016618.1, Do020822.1, Do005454.1, Do015854.1, Do016082.1, Do024108.1, Do015794.1,
Do025377.1, Do024073.1, Do013917.1, Do007292.1, Do017372.1, Do003807.1, Do023628.1, Do024720.1, Do008262.1, Do016894.1, Do010991.1, Do008136.1, Do011387.1, Do014646.1, Do023922.1, Do006467.1, Do027234.1, Do016134.1, Do024702.1, Do015427.1, Do013060.1, Do022525.1, Do010492.1, Do018057.1, Do018753.1,
Do018225.1, Do004965.1, Do016948.1, Do020859.1, Do016756.1, Do015774.1, Do006708.1, Do002794.1, Do026426.1, Do000196.1, Do001929.1, Do005173.1, Do009534.1, Do006537.1, Do013994.1, Do003705.1, Do001513.1, Do003567.1, Do016084.1, Do002065.1, Do018252.1, Do001971.1, Do005913.1, Do009938.1

Targets with a motif in a conserved element (2725):
Do000007.1 Do000008.1 Do000015.1 Do000020.1 Do000038.1 Do000054.1 Do000081.1 Do000088.1 Do000113.1 Do000118.1 Do000127.1 Do000145.1 Do000148.1 Do000153.1 Do000159.1 Do000185.1 Do000206.1 Do000217.1 Do000222.1 Do000223.1 Do000226.1 Do000232.1 Do000250.1 Do000251.1 Do000256.1
Do000258.1 Do000280.1 Do000286.1 Do000291.1 Do000331.1 Do000347.1 Do000349.1 Do000360.1 Do000363.1 Do000373.1 Do000389.1 Do000411.1 Do000417.1 Do000422.1 Do000423.1 Do000431.1 Do000437.1 Do000455.1 Do000458.1 Do000461.1 Do000463.1 Do000467.1 Do000469.1 Do000472.1 Do000480.1
Do000482.1 Do000494.1 Do000516.1 Do000517.1 Do000524.1 Do000526.1 Do000530.1 Do000533.1 Do000545.1 Do000566.1 Do000575.1 Do000593.1 Do000598.1 Do000603.1 Do000605.1 Do000615.1 Do000619.1 Do000621.1 Do000624.1 Do000632.1 Do000633.1 Do000643.1 Do000645.1 Do000658.1 Do000684.1
Do000691.1 Do000701.1 Do000706.1 Do000712.1 Do000726.1 Do000729.1 Do000736.1 Do000737.1 Do000739.1 Do000754.1 Do000783.1 Do000791.1 Do000801.1 Do000803.1 Do000815.1 Do000817.1 Do000834.1 Do000841.1 Do000843.1 Do000844.1 Do000853.1 Do000878.1 Do000886.1 Do000909.1 Do000912.1
Do000916.1 Do000923.1 Do000924.1 Do000928.1 Do000938.1 Do000955.1 Do000956.1 Do000968.1 Do000978.1 Do001006.1 Do001021.1 Do001022.1 Do001023.1 Do001028.1 Do001030.1 Do001037.1 Do001044.1 Do001065.1 Do001067.1 Do001078.1 Do001079.1 Do001094.1 Do001098.1 Do001106.1 Do001107.1
Do001109.1 Do001113.1 Do001123.1 Do001151.1 Do001183.1 Do001189.1 Do001204.1 Do001210.1 Do001237.1 Do001269.1 Do001281.1 Do001309.1 Do001334.1 Do001337.1 Do001350.1 Do001371.1 Do001379.1 Do001385.1 Do001393.1 Do001416.1 Do001427.1 Do001428.1 Do001451.1 Do001458.1 Do001462.1
Do001463.1 Do001467.1 Do001469.1 Do001471.1 Do001484.1 Do001485.1 Do001496.1 Do001504.1 Do001508.1 Do001511.1 Do001531.1 Do001540.1 Do001542.1 Do001550.1 Do001556.1 Do001587.1 Do001610.1 Do001622.1 Do001624.1 Do001626.1 Do001648.1 Do001655.1 Do001661.1 Do001664.1 Do001670.1
Do001671.1 Do001672.1 Do001675.1 Do001677.1 Do001683.1 Do001686.1 Do001688.1 Do001691.1 Do001696.1 Do001697.1 Do001704.1 Do001709.1 Do001734.1 Do001740.1 Do001743.1 Do001747.1 Do001751.1 Do001776.1 Do001780.1 Do001782.1 Do001818.1 Do001822.1 Do001831.1 Do001840.1 Do001844.1
Do001848.1 Do001865.1 Do001866.1 Do001871.1 Do001901.1 Do001902.1 Do001906.1 Do001927.1 Do001930.1 Do001945.1 Do001950.1 Do001960.1 Do001964.1 Do001968.1 Do001975.1 Do002018.1 Do002043.1 Do002054.1 Do002073.1 Do002092.1 Do002106.1 Do002112.1 Do002116.1 Do002124.1 Do002131.1
Do002135.1 Do002143.1 Do002151.1 Do002157.1 Do002164.1 Do002171.1 Do002183.1 Do002192.1 Do002201.1 Do002207.1 Do002208.1 Do002212.1 Do002234.1 Do002257.1 Do002263.1 Do002269.1 Do002276.1 Do002277.1 Do002285.1 Do002290.1 Do002295.1 Do002315.1 Do002332.1 Do002337.1 Do002342.1
Do002346.1 Do002350.1 Do002370.1 Do002371.1 Do002377.1 Do002381.1 Do002383.1 Do002390.1 Do002396.1 Do002400.1 Do002403.1 Do002406.1 Do002408.1 Do002410.1 Do002419.1 Do002422.1 Do002424.1 Do002426.1 Do002427.1 Do002429.1 Do002447.1 Do002450.1 Do002465.1 Do002466.1 Do002475.1
Do002477.1 Do002489.1 Do002491.1 Do002496.1 Do002497.1 Do002498.1 Do002513.1 Do002523.1 Do002531.1 Do002533.1 Do002564.1 Do002571.1 Do002574.1 Do002602.1 Do002612.1 Do002616.1 Do002617.1 Do002623.1 Do002624.1 Do002636.1 Do002637.1 Do002640.1 Do002645.1 Do002681.1 Do002684.1
Do002699.1 Do002719.1 Do002725.1 Do002728.1 Do002733.1 Do002734.1 Do002739.1 Do002751.1 Do002753.1 Do002756.1 Do002762.1 Do002764.1 Do002768.1 Do002770.1 Do002793.1 Do002802.1 Do002810.1 Do002818.1 Do002840.1 Do002845.1 Do002850.1 Do002861.1 Do002876.1 Do002877.1 Do002893.1
Do002915.1 Do002919.1 Do002921.1 Do002944.1 Do002947.1 Do002951.1 Do002970.1 Do002983.1 Do002989.1 Do003006.1 Do003020.1 Do003033.1 Do003087.1 Do003092.1 Do003114.1 Do003127.1 Do003130.1 Do003137.1 Do003140.1 Do003152.1 Do003168.1 Do003173.1 Do003193.1 Do003203.1 Do003214.1
Do003228.1 Do003238.1 Do003268.1 Do003271.1 Do003274.1 Do003284.1 Do003285.1 Do003299.1 Do003318.1 Do003320.1 Do003324.1 Do003343.1 Do003349.1 Do003355.1 Do003357.1 Do003359.1 Do003367.1 Do003369.1 Do003379.1 Do003383.1 Do003388.1 Do003394.1 Do003399.1 Do003403.1 Do003423.1
Do003425.1 Do003441.1 Do003455.1 Do003456.1 Do003459.1 Do003464.1 Do003485.1 Do003487.1 Do003503.1 Do003525.1 Do003535.1 Do003537.1 Do003538.1 Do003547.1 Do003549.1 Do003552.1 Do003583.1 Do003584.1 Do003601.1 Do003604.1 Do003613.1 Do003615.1 Do003617.1 Do003656.1 Do003657.1
Do003667.1 Do003669.1 Do003689.1 Do003697.1 Do003711.1 Do003716.1 Do003720.1 Do003722.1 Do003724.1 Do003727.1 Do003728.1 Do003731.1 Do003732.1 Do003733.1 Do003738.1 Do003739.1 Do003743.1 Do003759.1 Do003794.1 Do003798.1 Do003800.1 Do003808.1 Do003815.1 Do003845.1 Do003855.1
Do003856.1 Do003867.1 Do003886.1 Do003890.1 Do003897.1 Do003900.1 Do003919.1 Do003920.1 Do003922.1 Do003924.1 Do003930.1 Do003932.1 Do003957.1 Do003959.1 Do003962.1 Do003978.1 Do003986.1 Do003995.1 Do003999.1 Do004003.1 Do004004.1 Do004006.1 Do004008.1 Do004018.1 Do004026.1
Do004036.1 Do004044.1 Do004050.1 Do004057.1 Do004058.1 Do004087.1 Do004091.1 Do004129.1 Do004133.1 Do004136.1 Do004140.1 Do004154.1 Do004171.1 Do004180.1 Do004181.1 Do004217.1 Do004218.1 Do004224.1 Do004233.1 Do004269.1 Do004280.1 Do004288.1 Do004306.1 Do004309.1 Do004312.1
Do004317.1 Do004320.1 Do004323.1 Do004324.1 Do004347.1 Do004362.1 Do004372.1 Do004376.1 Do004378.1 Do004382.1 Do004387.1 Do004396.1 Do004400.1 Do004402.1 Do004406.1 Do004421.1 Do004429.1 Do004442.1 Do004478.1 Do004481.1 Do004506.1 Do004541.1 Do004573.1 Do004574.1 Do004620.1
Do004625.1 Do004632.1 Do004644.1 Do004648.1 Do004652.1 Do004658.1 Do004662.1 Do004665.1 Do004671.1 Do004680.1 Do004684.1 Do004714.1 Do004718.1 Do004736.1 Do004737.1 Do004747.1 Do004759.1 Do004765.1 Do004769.1 Do004774.1 Do004777.1 Do004778.1 Do004781.1 Do004791.1 Do004792.1
Do004797.1 Do004800.1 Do004817.1 Do004819.1 Do004829.1 Do004830.1 Do004831.1 Do004833.1 Do004837.1 Do004838.1 Do004851.1 Do004866.1 Do004876.1 Do004894.1 Do004902.1 Do004905.1 Do004906.1 Do004907.1 Do004913.1 Do004928.1 Do004935.1 Do004938.1 Do004942.1 Do004945.1 Do004956.1
Do004989.1 Do004993.1 Do005016.1 Do005020.1 Do005022.1 Do005034.1 Do005048.1 Do005062.1 Do005071.1 Do005076.1 Do005095.1 Do005097.1 Do005103.1 Do005111.1 Do005112.1 Do005115.1 Do005118.1 Do005158.1 Do005160.1 Do005167.1 Do005200.1 Do005205.1 Do005209.1 Do005233.1 Do005235.1
Do005261.1 Do005267.1 Do005268.1 Do005275.1 Do005290.1 Do005296.1 Do005313.1 Do005324.1 Do005327.1 Do005343.1 Do005345.1 Do005347.1 Do005366.1 Do005376.1 Do005378.1 Do005382.1 Do005390.1 Do005411.1 Do005412.1 Do005414.1 Do005417.1 Do005421.1 Do005432.1 Do005433.1 Do005439.1
Do005447.1 Do005458.1 Do005464.1 Do005471.1 Do005473.1 Do005474.1 Do005486.1 Do005510.1 Do005528.1 Do005531.1 Do005544.1 Do005550.1 Do005554.1 Do005556.1 Do005571.1 Do005572.1 Do005585.1 Do005603.1 Do005620.1 Do005633.1 Do005634.1 Do005645.1 Do005649.1 Do005662.1 Do005663.1
Do005677.1 Do005680.1 Do005681.1 Do005683.1 Do005687.1 Do005691.1 Do005692.1 Do005695.1 Do005697.1 Do005705.1 Do005707.1 Do005720.1 Do005721.1 Do005733.1 Do005748.1 Do005768.1 Do005781.1 Do005791.1 Do005797.1 Do005798.1 Do005803.1 Do005819.1 Do005821.1 Do005822.1 Do005853.1
Do005859.1 Do005862.1 Do005867.1 Do005869.1 Do005898.1 Do005900.1 Do005912.1 Do005939.1 Do005951.1 Do005953.1 Do005960.1 Do006014.1 Do006041.1 Do006042.1 Do006075.1 Do006079.1 Do006080.1 Do006088.1 Do006096.1 Do006108.1 Do006118.1 Do006134.1 Do006140.1 Do006141.1 Do006157.1
Do006165.1 Do006179.1 Do006183.1 Do006201.1 Do006202.1 Do006205.1 Do006209.1 Do006217.1 Do006221.1 Do006225.1 Do006226.1 Do006236.1 Do006237.1 Do006241.1 Do006249.1 Do006256.1 Do006263.1 Do006270.1 Do006275.1 Do006278.1 Do006293.1 Do006294.1 Do006295.1 Do006296.1 Do006298.1
Do006299.1 Do006304.1 Do006306.1 Do006312.1 Do006314.1 Do006316.1 Do006341.1 Do006353.1 Do006384.1 Do006411.1 Do006424.1 Do006438.1 Do006446.1 Do006450.1 Do006464.1 Do006472.1 Do006488.1 Do006493.1 Do006496.1 Do006498.1 Do006513.1 Do006518.1 Do006532.1 Do006535.1 Do006546.1
Do006547.1 Do006548.1 Do006553.1 Do006591.1 Do006598.1 Do006604.1 Do006626.1 Do006628.1 Do006630.1 Do006639.1 Do006657.1 Do006666.1 Do006669.1 Do006673.1 Do006679.1 Do006717.1 Do006718.1 Do006734.1 Do006737.1 Do006741.1 Do006751.1 Do006755.1 Do006758.1 Do006795.1 Do006799.1
Do006807.1 Do006832.1 Do006839.1 Do006849.1 Do006852.1 Do006868.1 Do006873.1 Do006874.1 Do006875.1 Do006878.1 Do006896.1 Do006904.1 Do006930.1 Do006935.1 Do006961.1 Do006985.1 Do006988.1 Do006993.1 Do007004.1 Do007011.1 Do007027.1 Do007030.1 Do007037.1 Do007047.1 Do007058.1
Do007070.1 Do007085.1 Do007088.1 Do007097.1 Do007103.1 Do007112.1 Do007119.1 Do007168.1 Do007190.1 Do007193.1 Do007203.1 Do007207.1 Do007213.1 Do007216.1 Do007224.1 Do007229.1 Do007231.1 Do007250.1 Do007254.1 Do007264.1 Do007314.1 Do007335.1 Do007347.1 Do007372.1 Do007404.1
Do007432.1 Do007496.1 Do007509.1 Do007513.1 Do007514.1 Do007527.1 Do007530.1 Do007542.1 Do007543.1 Do007560.1 Do007563.1 Do007567.1 Do007588.1 Do007612.1 Do007613.1 Do007615.1 Do007617.1 Do007623.1 Do007633.1 Do007643.1 Do007649.1 Do007652.1 Do007660.1 Do007663.1 Do007710.1
Do007720.1 Do007726.1 Do007734.1 Do007737.1 Do007754.1 Do007757.1 Do007758.1 Do007768.1 Do007769.1 Do007783.1 Do007789.1 Do007798.1 Do007800.1 Do007808.1 Do007811.1 Do007818.1 Do007827.1 Do007852.1 Do007864.1 Do007866.1 Do007870.1 Do007872.1 Do007883.1 Do007902.1 Do007905.1
Do007912.1 Do007920.1 Do007927.1 Do007951.1 Do007954.1 Do007966.1 Do007969.1 Do007978.1 Do007992.1 Do008002.1 Do008012.1 Do008017.1 Do008046.1 Do008049.1 Do008057.1 Do008058.1 Do008074.1 Do008077.1 Do008091.1 Do008100.1 Do008110.1 Do008134.1 Do008135.1 Do008166.1 Do008169.1
Do008182.1 Do008246.1 Do008250.1 Do008284.1 Do008303.1 Do008330.1 Do008350.1 Do008358.1 Do008361.1 Do008367.1 Do008370.1 Do008375.1 Do008377.1 Do008383.1 Do008385.1 Do008386.1 Do008387.1 Do008388.1 Do008389.1 Do008390.1 Do008403.1 Do008405.1 Do008425.1 Do008433.1 Do008444.1
Do008452.1 Do008453.1 Do008455.1 Do008459.1 Do008460.1 Do008492.1 Do008505.1 Do008510.1 Do008516.1 Do008519.1 Do008524.1 Do008539.1 Do008542.1 Do008544.1 Do008549.1 Do008558.1 Do008600.1 Do008602.1 Do008611.1 Do008621.1 Do008625.1 Do008645.1 Do008657.1 Do008665.1 Do008674.1
Do008697.1 Do008700.1 Do008730.1 Do008732.1 Do008733.1 Do008748.1 Do008766.1 Do008771.1 Do008778.1 Do008779.1 Do008780.1 Do008801.1 Do008802.1 Do008804.1 Do008824.1 Do008834.1 Do008841.1 Do008860.1 Do008869.1 Do008889.1 Do008896.1 Do008903.1 Do008908.1 Do008914.1 Do008923.1
Do008924.1 Do008933.1 Do008944.1 Do008946.1 Do008962.1 Do008986.1 Do008992.1 Do008994.1 Do008997.1 Do009013.1 Do009023.1 Do009037.1 Do009042.1 Do009044.1 Do009065.1 Do009066.1 Do009069.1 Do009080.1 Do009081.1 Do009092.1 Do009094.1 Do009100.1 Do009105.1 Do009131.1 Do009155.1
Do009198.1 Do009199.1 Do009201.1 Do009204.1 Do009217.1 Do009222.1 Do009234.1 Do009244.1 Do009254.1 Do009256.1 Do009266.1 Do009304.1 Do009308.1 Do009312.1 Do009314.1 Do009316.1 Do009324.1 Do009335.1 Do009336.1 Do009340.1 Do009369.1 Do009382.1 Do009401.1 Do009410.1 Do009412.1
Do009420.1 Do009424.1 Do009443.1 Do009458.1 Do009466.1 Do009485.1 Do009497.1 Do009500.1 Do009508.1 Do009525.1 Do009545.1 Do009565.1 Do009592.1 Do009594.1 Do009600.1 Do009603.1 Do009613.1 Do009625.1 Do009628.1 Do009635.1 Do009639.1 Do009640.1 Do009686.1 Do009687.1 Do009689.1
Do009692.1 Do009718.1 Do009728.1 Do009735.1 Do009746.1 Do009748.1 Do009774.1 Do009776.1 Do009784.1 Do009792.1 Do009830.1 Do009838.1 Do009841.1 Do009842.1 Do009848.1 Do009857.1 Do009858.1 Do009864.1 Do009874.1 Do009876.1 Do009877.1 Do009899.1 Do009907.1 Do009914.1 Do009931.1
Do009932.1 Do009939.1 Do009941.1 Do009945.1 Do009961.1 Do009963.1 Do009967.1 Do010006.1 Do010023.1 Do010029.1 Do010055.1 Do010058.1 Do010065.1 Do010066.1 Do010068.1 Do010078.1 Do010081.1 Do010083.1 Do010086.1 Do010103.1 Do010104.1 Do010118.1 Do010132.1 Do010142.1 Do010147.1
Do010153.1 Do010155.1 Do010159.1 Do010165.1 Do010191.1 Do010218.1 Do010230.1 Do010233.1 Do010236.1 Do010248.1 Do010253.1 Do010268.1 Do010286.1 Do010305.1 Do010311.1 Do010345.1 Do010346.1 Do010350.1 Do010375.1 Do010377.1 Do010386.1 Do010390.1 Do010393.1 Do010428.1 Do010433.1
